A pathway in Bos taurus.

Interactions:
- chr7:75,138,294 -> chr7:76,064,412
- RHBDD2 -> Unknown function
- TMEM120A binds TMEM120B (PMID 26024229)
- TMEM120A binds LMNA (PMID 26024229)
- TMEM120B binds LMNA (PMID 26024229)
- STYXL1 -| G3BP1 (PMID 20180778, 23163895)
- STYXL1 -| PTPMT1 (PMID 24709986, 21262771)
- G3BP1 stimulates Stress granule formation
- PTPMT1 stimulates [Apoptosis] (PMID 21262771)
- SRRM3 -> Unknown function
- HSPB1 -> Chaperone (PMID 10383393, 20178975)
- YWHAG stimulates RAF1 (PMID 10433554)
- YWHAG stimulates EPB41L3 (PMID 11996670)
- YWHAG stimulates KIF1C (PMID 10559254)
- YWHAG stimulates SFN (PMID 15778465)
- YWHAG -| DAPK2 (PMID 26047703)
- SSC4D -> Unknown function
- ZP3 binds ZP1 (PMID 28886344)
- ZP3 binds ZP2 (PMID 28886344)
- (S)-malate => Oxaloacetate (catalysed by MDH2; Rhea 21432; PMID 27989324)
- NADPH => NADP+ (catalysed by POR)
- NAD+ => NADH (catalysed by MDH2; Rhea 21432; PMID 27989324)
- Oxidized [cytochrome P450] => Reduced [cytochrome P450] (catalysed by POR)

Also drawn, without a connecting line: MIR4651; SNORA14A

Genes and proteins (20): MDH2, SRRM3, YWHAG, LMNA, HSPB1, RAF1, RHBDD2, STYXL1, TMEM120B, POR, TMEM120A, EPB41L3, G3BP1, PTPMT1, SFN, KIF1C, ZP3, DAPK2, SSC4D, ZP2

Metabolites: (S)-malate, Oxidized [cytochrome P450], NADP+, NADPH, Reduced [cytochrome P450], NAD+, Oxaloacetate, NADH

Pathway name: 7q11.23 distal copy number variation
Bos taurus pathway, WikiPathways WP5401
This pathway was inferred from Homo sapiens pathway WP5401.gpml (WP5401_r140836) with a 86.0% conversion rate.
Classified as: disease pathway

Deletion or duplication of the region chr7:75,138,294-76,064,412, also known as 7q11.23 distal (OMIM # 613729), are rare genetic disorders and can cause different neurological and neuropsychiatric symptoms. Patients are often observed with epilepsy and neurodevelopmental delay.

Linked pathways: Apoptosis
Notes on components:
- YWHAG: 14-3-3 protein gamma
References:
- Niemi NM et al. (2014) The pseudophosphatase MK-STYX physically and genetically interacts with the mitochondrial phosphatase PTPMT1. PLoS One. PMID 24709986
- Autieri MV et al. (1999) 14-3-3Gamma interacts with and is phosphorylated by multiple protein kinase C isoforms in PDGF-stimulated human vascular smooth muscle cells. DNA Cell Biol. PMID 10433554
- Benzinger A et al. (2005) Targeted proteomic analysis of 14-3-3 sigma, a p53 effector commonly silenced in cancer. Mol Cell Proteomics. PMID 15778465
- Yu T et al. (2002) The 4.1/ezrin/radixin/moesin domain of the DAL-1/Protein 4.1B tumour suppressor interacts with 14-3-3 proteins. Biochem J. PMID 11996670
- Almeida-Souza L et al. (2010) Increased monomerization of mutant HSPB1 leads to protein hyperactivity in Charcot-Marie-Tooth neuropathy. J Biol Chem. PMID 20178975
- Chen T et al. (2017) A Recurrent Missense Mutation in ZP3 Causes Empty Follicle Syndrome and Female Infertility. Am J Hum Genet. PMID 28886344
- Hinton SD et al. (2010) The pseudophosphatase MK-STYX interacts with G3BP and decreases stress granule formation. Biochem J. PMID 20180778
- Niemi NM et al. (2011) MK-STYX, a catalytically inactive phosphatase regulating mitochondrially dependent apoptosis. Mol Cell Biol. PMID 21262771
- Yuasa K et al. (2015) Suppression of death-associated protein kinase 2 by interaction with 14-3-3 proteins. Biochem Biophys Res Commun. PMID 26047703
- Dorner C et al. (1999) The kinesin-like motor protein KIF1C occurs in intact cells as a dimer and associates with proteins of the 14-3-3 family. J Biol Chem. PMID 10559254
- Barr JE et al. (2013) The pseudophosphatase MK-STYX inhibits stress granule assembly independently of Ser149 phosphorylation of G3BP-1. FEBS J. PMID 23163895
- Batrakou DG et al. (2015) TMEM120A and B: Nuclear Envelope Transmembrane Proteins Important for Adipocyte Differentiation. PLoS One. PMID 26024229
- Ait-El-Mkadem S et al. (2017) Mutations in MDH2, Encoding a Krebs Cycle Enzyme, Cause Early-Onset Severe Encephalopathy. Am J Hum Genet. PMID 27989324
- Rogalla T et al. (1999) Regulation of Hsp27 oligomerization, chaperone function, and protective activity against oxidative stress/tumor necrosis factor alpha by phosphorylation. J Biol Chem. PMID 10383393